One subsystem of Gut microbiome atlas model msp_0187, a genome-scale metabolic model of Bacteroides togonis (metagenomic species pangenome msp_0187): 6 reactions.
The model file names no subsystems; reactions are grouped by the subsystem or pathway that their identifiers have in BiGG, VMH, KEGG or MetaCyc, so a group may be only a fragment of its pathway.

reaction | equation | compartment | EC | gene rule | PMID
beta-D-Galactosyl-1,4-beta-D-glucosylceramide galactohydrolase | H2O + LacCer → beta D-Galactose + Glucocerebroside | cytosol | 3.2.1.23 | - | -
D-Glucosyl-N-acylsphingosine glucohydrolase | H2O + Glucocerebroside → D-Glucose + Ceramide | cytosol | 3.2.1.45 | - | -
Acylneuraminyl hydrolase | H2O + GM4 → Neu5Ac + Cerebroside | cytosol | 3.2.1.18 | - | -
Sulfatide sulfohydrolase | H2O + Sulfatide → Sulfate + H+ + Cerebroside | cytosol | 3.1.6.1, 3.1.6.8 | - | -
beta-D-Galactosyl-1,4-beta-D-glucosylceramide galactohydrolase | H2O + LacCer → Galactose + Glucocerebroside | cytosol | 3.2.1.23 | - | -
Digalactosylceramide galactohydrolase | H2O + Digalactosylceramide → Galactose + Cerebroside | cytosol | 3.2.1.22 | - | -

Subsystem: Sphingolipid metabolism